EMBL GEMs Kribbella catacumbae DSM 19601: Aromatic Compound degradation
Organism: Kribbella catacumbae DSM 19601
5 reactions and 3 genes.
The model file names no subsystems; reactions are grouped by the subsystem or pathway that their identifiers have in BiGG, VMH, KEGG or MetaCyc, so a group may be only a fragment of its pathway.

1. Benzyl alcohol dehydrogenase (BZALDH), EC 1.1.1.90
   NAD+ + Benzyl alcohol <-> H+ + NADH + Benzaldehyde  (cytosol)
   Genes: WP_020389571.1

2. Benzaldehyde dehydrogenase (BZDH), EC 1.2.1.29
   H2O + NAD+ + Benzaldehyde -> 2 H+ + NADH + Benzoate  (cytosol)
   Genes: WP_020392451.1

3. Succinyl:benzoate CoA transferase (SUCBZT1)
   4 H+ + Succinyl-CoA + Benzoate <-> Succinate + Benzoyl-CoA  (cytosol)
   Genes: WP_020388314.1

4. Succinyl:4-hydroxybenzoate CoA transferase (SUCBZT2)
   4-Hydroxybenzoate + Succinyl-CoA <-> Succinate + 4 hydroxybenoyl CoA  (cytosol)
   Genes: WP_020388314.1

5. VNDH 2 (VNDH_2), EC 1.2.1.64
   H2O + NAD+ + 4-Hydroxybenzaldehyde -> 4-Hydroxybenzoate + 2 H+ + NADH  (cytosol)
   Genes: WP_020392451.1